EMBL GEMs Limnothrix rosea IAM M 220: genome-scale metabolic model of Limnothrix rosea IAM M 220
Built automatically with CarveMe from the RefSeq genome (Machado et al. 2018, PMID 30192979).

The model has 1140 reactions, 888 metabolites and 577 genes. Metabolites by compartment: cytosol 657, periplasm 138, extracellular space 93.
The model file names no subsystems; reactions are grouped by the subsystem or pathway that their identifiers have in BiGG, VMH, KEGG or MetaCyc, so a group may be only a fragment of its pathway.

Subsystems (reactions, genes):
- Cell Envelope Biosynthesis: 115, 35
- Glycerophospholipid metabolism: 110, 11
- Cofactor and Prosthetic Group Biosynthesis: 101, 93
- Exchange and demand reactions: 96, 0
- Transport, Inner Membrane: 74, 31
- Nucleotide Salvage Pathway: 74, 46
- Membrane Lipid Metabolism: 43, 12
- Alternate Carbon Metabolism: 41, 37
- Transport: 33, 24
- Transport, Outer Membrane Porin: 28, 0
- Murein Recycling: 25, 14
- Transport, extracellular: 25, 6
- Glycolysis / Gluconeogenesis: 24, 29
- Purine and Pyrimidine Biosynthesis: 23, 23
- Arginine and proline metabolism: 21, 18
- Inorganic Ion Transport and Metabolism: 20, 24
- Valine, leucine, and isoleucine metabolism: 17, 14
- Tyrosine, Tryptophan, and Phenylalanine Metabolism: 17, 25
- Oxidative Phosphorylation: 14, 15
- Pentose phosphate pathway: 12, 12
- Cysteine Metabolism: 11, 13
- Methionine Metabolism: 11, 8
- Histidine metabolism: 11, 10
- Nitrogen metabolism: 11, 7
- Threonine and Lysine Metabolism: 11, 12
- Murein Biosynthesis: 11, 4
- Folate Metabolism: 10, 9
- Reactions with no subsystem: 9, 7
- Pyruvate metabolism: 6, 6
- Alanine and Aspartate Metabolism: 6, 9
- 4 hydroxyphenylacetate catabolism: 5, 1
- Citric Acid Cycle: 5, 8
- Glycine and Serine Metabolism: 5, 4
- Fatty acid activation: 5, 4
- Pyrimidine metabolism: 4, 2
- Valine, leucine and isoleucine degradation: 4, 2
- Methylglyoxal Metabolism: 4, 4
- Anaplerotic Reactions: 4, 4
- Tyrosine metabolism: 3, 1
- Lipids: 3, 1
- Riboflavin metabolism: 3, 3
- Vitamins and Cofactor Biosynthesis: 3, 3
- Terpenoid backbone biosynthesis: 3, 2
- Central Metabolism: 3, 4
- Glutamate metabolism: 3, 3
- Glyoxylate and dicarboxylate metabolism: 3, 5
- Amino Acid Metabolism: 3, 3
- Fatty Acid Degradation: 2, 4
- Nucleotide Metabolism: 2, 2
- Purine metabolism: 2, 1
- Other Amino Acid Metabolism: 2, 1
- cyanophycin metabolism: 2, 2
- Folate biosynthesis: 2, 0
- Polyprenyl Metabolism: 2, 1
- Fructose and mannose metabolism: 2, 3
- Energy Metabolism: 2, 1
- Galactose metabolism: 2, 0
- Glyoxylate Metabolism: 2, 4
- Glutathione metabolism: 2, 2
- Transport, Outer Membrane: 2, 0
- Amino acids and related molecules: 2, 1
- Photosynthesis: 2, 4
- NAD Metabolism: 2, 2
- Biomass and maintenance functions: 2, 4
- Gluconeogenesis: 2, 2
- Respiration: 2, 2
- Glycogen and sucrose metabolism: 2, 2
- Propanoate metabolism: 1, 1
- Thiamine metabolism: 1, 1
- IMP Biosynthesis: 1, 2
- Glycerolipid metabolism: 1, 1
- Urea cycle/amino group metabolism: 1, 1
- Alternate Carbon and Nitrogen source, Amines and Polyamines Metabolism: 1, 0
- Putative Transporters: 1, 0
- Fatty Acid Metabolism: 1, 0
- Membrane Metabolism: 1, 0
- Butanoate metabolism: 1, 2
- Glycine, serine, alanine, and threonine metabolism: 1, 1
- Channel-type facilitator: 1, 1
- Starch and sucrose metabolism: 1, 1
- Inositol phosphate metabolism: 1, 1
- Nicotinate and nicotinamide metabolism: 1, 1
- Photorespiration/Glyoxylate Degredation: 1, 0
- Sulfur metabolism: 1, 0
- TCA cycle: 1, 1
- Calvin cycle/Pentose phosphate pathway: 1, 1
- Vitamin B6 metabolism: 1, 3
- Pyridoxine Metabolism: 1, 1
- Carbon fixation: 1, 2
- Nucleotides: 1, 1
- Cofactor and Prosthetic Group Metabolism: 1, 2
- Aminosugar metabolism: 1, 2
- UREA CYCLE: 1, 7
- Transport, ABC system: 1, 5

Biomass reaction Biomass reaction: 0.000215957 10-Formyltetrahydrofolate + 0.497466 L-Alanine + 0.000215957 S-Adenosyl-L-methionine + 0.286451 L-Arginine + 0.233442 L-Asparagine + 0.233442 L-Aspartate + 52.4155 ATP + 0.00504062 Calcium + 0.00504062 Chloride + 0.000557809 Coenzyme A + 9.68419e-05 Co2+ + 0.129292 CTP + 0.000686609 Cu2+ + 0.0886878 L-Cysteine + 0.0253397 DATP + 0.0261638 DCTP + 0.0261638 DGTP + 0.0253397 DTTP + 0.000215957 Flavin adenine dinucleotide oxidized + 0.00650293 Fe2+ + 0.00756142 Fe3+ + 0.254849 L-Glutamine + 0.254849 L-Glutamate + 0.59329 Glycine + 0.208303 GTP + 47.0666 H2O + 0.0917461 L-Histidine + 0.281354 L-Isoleucine + 0.189029 Potassium + 0.436303 L-Leucine + 0.332324 L-Lysine + 0.148832 L-Methionine + 0.00840103 Magnesium + 0.000215957 5,10-Methylenetetrahydrofolate + 0.000669178 Mn2+ + 9.68419e-05 Menaquinol 8 + 0.00177318 Nicotinamide adenine dinucleotide + 0.000432883 Nicotinamide adenine dinucleotide phosphate + 0.179414 L-Phenylalanine + 0.214074 L-Proline + 0.000215957 Pyridoxal 5'-phosphate + 0.000215957 Riboflavin + 0.208977 L-Serine + 0.004201 Sulfate + 0.000215957 5,6,7,8-Tetrahydrofolate + 0.000215957 Thiamine diphosphate + 0.245675 L-Threonine + 0.0550478 L-Tryptophan + 0.133541 L-Tyrosine + 0.0968419 Undecaprenyl-diphospho-N-acetylmuramoyl-(N-acetylglucosamine)-L-ala-D-glu-meso-2,6-diaminopimeloyl-D-ala-D-ala + 0.139553 UTP + 0.409798 L-Valine + 0.000330231 Zinc => 52.2462 ADP + 52.2462 H+ + 52.242 Phosphate + 0.749462 Diphosphate